Organism: Apiotrichum porosum. Proteins placed by automatic annotation (unreviewed entries).

Other members. Genes: EHS24_001705 (A0A427XIW4), EHS24_005956 (A0A427Y0B2)

Pathway: pyridoxal 5'-phosphate salvage (cofactor metabolism) in Apiotrichum porosum.
